Butanoate metabolism in Sphingobacterium thalpophilum DSM 11723
Subsystem of EMBL GEMs Sphingobacterium thalpophilum DSM 11723, a genome-scale metabolic model of Sphingobacterium thalpophilum DSM 11723. It holds 3 reactions and 3 genes.
The model file names no subsystems; reactions are grouped by the subsystem or pathway that their identifiers have in BiGG, VMH, KEGG or MetaCyc, so a group may be only a fragment of its pathway.

1. Acetoin dehydrogenase, EC 1.1.1.303
   Nicotinamide adenine dinucleotide + R Acetoin → H+ + Nicotinamide adenine dinucleotide - reduced + Diacetyl  (cytosol)
   Genes: FGL37_RS10200 [WP_037534343_1]

2. Acetoin dehydrogenase
   Nicotinamide adenine dinucleotide phosphate + R Acetoin → H+ + Nicotinamide adenine dinucleotide phosphate - reduced + Diacetyl  (cytosol)
   Genes: FGL37_RS10200 [WP_037534343_1]

3. HCO3 equilibration reaction, EC 4.2.1.1
   CO2 + H2O ⇌ H+ + Bicarbonate  (cytosol)
   Genes: FGL37_RS09415 [WP_028071841_1] or FGL37_RS09420 [WP_028071842_1] (can also be spontaneous)

Genes: FGL37_RS10200, FGL37_RS09415, FGL37_RS09420